L-phenylalanine biosynthesis in Candidatus Burkholderia verschuerenii

Class: Amino-acid biosynthesis. Proteins placed by automatic annotation (unreviewed entries).

Sub-pathway: phenylpyruvate from prephenate
Step 1 of 1: prephenate dehydratase (EC 4.2.1.51); chorismate mutase (EC 5.4.99.5). Genes: BVER_00168 (A0A0L0MDT4)
  prephenate + H(+) = 3-phenylpyruvate + CO2 + H2O [RHEA:21648]
  chorismate = prephenate [RHEA:13897]
